Proline biosynthesis I

Organism: Nymphaea colorata
Source: Plant Reactome R-NCO-1119631; GO: L-proline biosynthetic process (GO:0055129)

Inferred computationally, by protein orthology, from the curated rice pathway; names of forms and residue numbers follow that pathway's proteins.

Part of: Amino acid biosynthesis

Steps, following the curated links (steps without a link are placed after those that make their inputs):

(1) glutamate 5-kinase
Equation: L-Glu + ATP -> L-glutamate-5-phosphate + ADP
Compartment: cytosol
Catalyst: NC6G0258610, glutamate 5-kinase activity (EC 2.7.2.11)
Where:
  L-Glu = L-glutamate(1-)
  L-glutamate-5-phosphate = L-gamma-glutamyl phosphate
Follows, from another pathway: Glutaminase (in Citrulline biosynthesis)
Followed by: step 2

(2) glutamate-5-semialdehyde dehydrogenase
Equation: L-glutamate-5-phosphate + NADPH + H+ -> L-Glu5S + Pi + NADP+
Compartment: cytosol
Catalyst: NC6G0258610, glutamate-5-semialdehyde dehydrogenase (NADP+) activity (EC 1.2.1.41)
Where:
  L-Glu5S = L-glutamic 5-semialdehyde zwitterion
Leads on, in another pathway, to: ornithine aminotransferase (in Proline biosynthesis V (from arginine)); ornithine aminotransferase (L-glutamate-5-semialdehyde to L-ornithine) (in Citrulline biosynthesis)

(3) pyrroline-5-carboxylate reductase
Equation: 1PYR-5COOH + NAD(P)H + H+ -> L-Pro + NAD(P)+
Compartment: cytosol
Catalyst: NC1G0178600, pyrroline-5-carboxylate reductase activity (EC 1.5.1.2)
Where:
  1PYR-5COOH = (S)-1-pyrroline-5-carboxylate
  NAD(P)H = any of NADH, NADPH
  L-Pro = L-proline zwitterion
  NAD(P)+ = any of NAD+, NADP+

Participating genes (2): NC1G0178600, NC6G0258610